Organism: Georgenia ruanii. Proteins placed by automatic annotation (unreviewed entries).

Sub-pathway: AMP from IMP
Step 1 of 2: adenylosuccinate synthase (EC 6.3.4.4). Genes: purA (GB882_10125, A0A7J9UZA8)
  IMP + L-aspartate + GTP = N(6)-(1,2-dicarboxyethyl)-AMP + GDP + phosphate + 2 H(+) [RHEA:15753]

Pathway: AMP biosynthesis via de novo pathway (purine metabolism) in Georgenia ruanii.
